EMBL GEMs Bacillus soli NBRC 102451: Exchange and demand reactions
Organism: Bacillus soli NBRC 102451
205 reactions.

Boundary reactions, extracellular space, both ways: D-Glucose; H2O; 2',3'-Cyclic AMP; 2',3'-Cyclic CMP; 2',3'-Cyclic GMP; 2',3'-Cyclic UMP; 2-Dehydro-D-gluconate; H+; 2 Hydroxymethyl phenol; 2-Phosphoglycolate; L-Leucine; 3'-AMP; 3'-cmp; 3'-GMP; 3 Hydroxyphenylacetic acid; 3-Methylbutanoic acid; L-alanine-D-glutamate-meso-2,6-diaminoheptanedioate; 3'-UMP; 4-Hydroxybenzaldehyde; 4-Hydroxybenzoate; L-Alanine; Chloride; Dextrin; L-Arabinose; 4-Aminobutanoate; Acetaldehyde; N-Acetyl-D-glucosamine; Acetate; Choline; Phosphate; Riboflavin; Adenosine; Inosine; Ammonium; Agmatine; 2-Oxoglutarate; L-Malate; D-Alanyl-D-alanine; D-Alanine; L-Glutamine; Glycine; L-Serine; L-Threonine; L-Arginine; Allantoin; AMP; Cys-Gly; Maltose; Maltotriose; N-Acetyl-D-glucosamine(anhydrous)N-Acetylmuramic acid; D Arabinose; Fe3+; Arbutin; L-Lysine; L-Aspartate; L-Phenylalanine; Potassium; L-Proline; Beta-Alanine; Cellobiose; Methanol; Alpha Methyl D glucoside; Beta Methylglucoside; Butanesulfonate; Butyrate (n-C4:0); Benzaldehyde; Benzoate; Calcium; 1,5-Diaminopentane; Cellulose (n=6 repeating units); Magnesium; Mn2+; Co2+; Zinc; Succinate; Formate; Oxalate; CMP; CO2; L-Carnitine; Cytosine; Cu2+; Cu+; O2; L-Glutamate; Cytidine; Deoxyadenosine; DAMP; Decanoate (n-C10:0); DCMP; Deoxycytidine; Dodecanoate (n-C12:0); DGMP; Deoxyguanosine; Deoxyribose; D-Serine; DTMP; D-Galacturonate; Octadecanoate (n-C18:0); Tetradecanoate (n-C14:0); Ethanolamine; Ethanol; H2; Fe2+; Enterochelin; Fe-enterobactin; D-Fructose; Fumarate; D-Galactose; D-Galactarate; D-Glucosamine; Reduced glutathione; D Gluconate; D-Glucarate; D-Glucuronate; D-Glyceraldehyde; Glycine betaine; Glycolate; Glycerol; GMP; Guanosine; Oxidized glutathione; Hydrogen peroxide; Guanine; Hydrogen sulfide; Protoheme; Hexanesulfonate; L-Histidine; 4-Hydroxyphenylacetate; Hydroquinone; Hypoxanthine; Hexanoate (n-C6:0); Taurine; L-Isoleucine; IMP; Myo-Inositol; Lactose; L-alanine-L-glutamate; L-Lactate; D-Malate; Maltoheptaose; D-Mannose; Two linked disacharide pentapeptide murein units (uncrosslinked, middle of chain); Two disacharide linked murein units, pentapeptide crosslinked tetrapeptide (A2pm->D-ala) (middle of chain); Two disacharide linked murein units, pentapeptide corsslinked tripeptide (A2pm->A2pm) (middle of chain); Three linked disacharide pentapeptide murein units (uncrosslinked, middle of chain); Three disacharide linked murein units (pentapeptide crosslinked tetrapeptide (A2pm->D-ala) tetrapeptide corsslinked tetrapeptide (A2pm->D-ala)) (middle of chain); Two disacharide linked murein units, tetrapeptide corsslinked tetrapeptide (A2pm->D-ala) (middle of chain); Three disacharide linked murein units (tetrapeptide crosslinked tetrapeptide (A2pm->D-ala) & tetrapeptide corsslinked tetrapeptide (A2pm->D-ala)) (middle of chain); Two linked disacharide pentapeptide and tetrapeptide murein units (uncrosslinked, middle of chain).
Boundary reactions, extracellular space, both ways: Two linked disacharide tetrapeptide murein units (uncrosslinked, middle of chain); Two linked disacharide tetrapeptide and tripeptide murein units (uncrosslinked, middle of chain); Two linked disacharide pentapeptide and tripeptide murein units (uncrosslinked, middle of chain); Melibiose; L-Methionine; L Methionine S oxide; L methionine R oxide; D-Mannitol; Molybdate; Undecaprenyl-diphospho-N-acetylmuramoyl-(N-acetylglucosamine)-L-ala-D-glu-meso-2,6-diaminopimeloyl-D-ala-D-ala; Undecaprenyl diphosphate; Methanesulfonate; Nitrous oxide; Nitrite; UMP; Nitrate; Nitric oxide; Uridine; Oxaloacetate; Octanoate (n-C8:0); Orotate; (R)-Pantothenate; Propionate (n-C3:0); Phenylpropanoate; L-Prolinylglycine; Pullulan (n=1200 repeat units, alpha-1,4 and alph-1,6 bounds); Pyruvate; Sulfate; Urate; L-Tryptophan; L-Tyrosine; L-Valine; Raffinose; Spermidine; Urea; D-Ribose; Salicin; Shikimate; Sulfite; Sulfur; L-tartrate; Thiamin; Thymidine; Toluene; Trehalose; Thiosulfate; Undecaprenyl phosphate; Uracil; Xanthine; Xanthosine 5'-phosphate; Xanthosine.
Boundary reactions, cytosol, leaves the system: Bis-molybdopterin guanine dinucleotide; Molybdate; (2R,4S)-2-methyl-2,3,3,4-tetrahydroxytetrahydrofuran; Siroheme.